Lipoic acid metabolism - Shewanella yunxiaonensis
KEGG pathway syk00785
Organism: Shewanella yunxiaonensis (Prokaryotes > Bacteria > other Gammaproteobacteria > Shewanella)
Derived from the reference map by orthology, which does not show that the pathway is active here.
Class: Metabolism > Metabolism of cofactors and vitamins

Pyruvate oxidation, pyruvate => acetyl-CoA (module M00307, complete in this genome)
1. Pyruvate + Thiamin diphosphate => 2-(alpha-Hydroxyethyl)thiamine diphosphate. Pyruvate + Thiamin diphosphate <=> 2-(alpha-Hydroxyethyl)thiamine diphosphate + CO2 (R00014, EC 1.2.4.1). Catalysed by pyruvate dehydrogenase E1 component: aceE (KDN34_01390).
2. 2-(alpha-Hydroxyethyl)thiamine diphosphate + Enzyme N6-(lipoyl)lysine <=> [Dihydrolipoyllysine-residue acetyltransferase] S-acetyldihydrolipoyllysine + Thiamin diphosphate (R03270, EC 1.2.4.1). Catalysed by pyruvate dehydrogenase E1 component: aceE.
3. [Dihydrolipoyllysine-residue acetyltransferase] S-acetyldihydrolipoyllysine => Acetyl-CoA + Enzyme N6-(dihydrolipoyl)lysine. Acetyl-CoA + Enzyme N6-(dihydrolipoyl)lysine <=> CoA + [Dihydrolipoyllysine-residue acetyltransferase] S-acetyldihydrolipoyllysine (R02569, EC 2.3.1.12). Catalysed by pyruvate dehydrogenase E2 component (dihydrolipoyllysine-residue acetyltransferase): aceF (KDN34_01395).
  Alternative to steps 1-3: Pyruvate => Acetyl-CoA. Pyruvate + CoA + NAD+ <=> Acetyl-CoA + CO2 + NADH + H+ (R00209, EC 1.2.1.104). Catalysed by pyruvate dehydrogenase E1 component: aceE; dihydrolipoyl dehydrogenase: lpdA (KDN34_01400); pyruvate dehydrogenase E2 component (dihydrolipoyllysine-residue acetyltransferase): aceF.
4. Enzyme N6-(dihydrolipoyl)lysine <=> Enzyme N6-(lipoyl)lysine. Enzyme N6-(dihydrolipoyl)lysine + NAD+ <=> Enzyme N6-(lipoyl)lysine + NADH + H+ (R07618, EC 1.8.1.4). Catalysed by dihydrolipoyl dehydrogenase: lpdA.

Lipoic acid biosynthesis, plants and bacteria, octanoyl-ACP => dihydrolipoyl-E2/H (module M00881, complete in this genome)
1. Octanoyl-[acp] => [Lipoyl-carrier protein E2]-N6-octanoyl-L-lysine. Octanoyl-[acp] + Lipoyl-carrier protein E2 <=> [Lipoyl-carrier protein E2]-N6-octanoyl-L-lysine + Acyl-carrier protein (R12427, EC 2.3.1.181). Catalysed by lipoyl(octanoyl) transferase: lipB (KDN34_12820).
2. [Lipoyl-carrier protein E2]-N6-octanoyl-L-lysine => Enzyme N6-(dihydrolipoyl)lysine. [Lipoyl-carrier protein E2]-N6-octanoyl-L-lysine + [Fe-S] cluster scaffold protein carrying a [4Fe-4S]2+ cluster + 2 S-Adenosyl-L-methionine + 2 Reduced [2Fe-2S] ferredoxin + 8 H+ <=> Enzyme N6-(dihydrolipoyl)lysine + [Fe-S] cluster scaffold protein + 2 Hydrogen sulfide + 4 Fe2+ + 2 L-Methionine + 2 5'-Deoxyadenosine + 2 Oxidized [2Fe-2S] ferredoxin (R12423, EC 2.8.1.8). Catalysed by lipoyl synthase: lipA (KDN34_12825).
3. From the substrate of step 1: Octanoyl-[acp] => [Glycine cleavage system H]-N6-octanoyl-L-lysine. Octanoyl-[acp] + Glycine cleavage system H <=> [Glycine cleavage system H]-N6-octanoyl-L-lysine + Acyl-carrier protein (R12428, EC 2.3.1.181). Catalysed by lipoyl(octanoyl) transferase: lipB.
4. [Glycine cleavage system H]-N6-octanoyl-L-lysine => Dihydrolipoylprotein. [Glycine cleavage system H]-N6-octanoyl-L-lysine + [Fe-S] cluster scaffold protein carrying a [4Fe-4S]2+ cluster + 2 S-Adenosyl-L-methionine + 2 Reduced [2Fe-2S] ferredoxin + 8 H+ <=> Dihydrolipoylprotein + [Fe-S] cluster scaffold protein + 2 Hydrogen sulfide + 4 Fe2+ + 2 L-Methionine + 2 5'-Deoxyadenosine + 2 Oxidized [2Fe-2S] ferredoxin (R12424, EC 2.8.1.8). Catalysed by lipoyl synthase: lipA.

Glycine cleavage system (module M00621, complete in this genome)
1. Glycine + Lipoylprotein <=> [Protein]-S8-aminomethyldihydrolipoyllysine + CO2 (R03425, EC 1.4.4.2). Catalysed by glycine cleavage system P protein (glycine dehydrogenase): gcvP (KDN34_13380).
2. [Protein]-S8-aminomethyldihydrolipoyllysine + Tetrahydrofolate <=> Dihydrolipoylprotein + 5,10-Methylenetetrahydrofolate + Ammonia (R04125, EC 2.1.2.10). Catalysed by glycine cleavage system T protein (aminomethyltransferase): gcvT (KDN34_13390).
3. Dihydrolipoylprotein <=> Lipoylprotein. Dihydrolipoylprotein + NAD+ <=> Lipoylprotein + NADH + H+ (R03815, EC 1.8.1.4). Catalysed by dihydrolipoyl dehydrogenase: lpdA.
4. From the substrate of step 2: Glycine + Tetrahydrofolate => Ammonia + 5,10-Methylenetetrahydrofolate. Glycine + Tetrahydrofolate + NAD+ <=> 5,10-Methylenetetrahydrofolate + Ammonia + CO2 + NADH + H+ (R01221, EC 1.4.1.27). Catalysed by glycine cleavage system P protein (glycine dehydrogenase): gcvP; dihydrolipoyl dehydrogenase: lpdA; glycine cleavage system T protein (aminomethyltransferase): gcvT; glycine cleavage system H protein: gcvH (KDN34_13385).

Further reactions
  Links Enzyme N6-(dihydrolipoyl)lysine + 2-Methylpropanoyl-CoA and [Dihydrolipoyllysine-residue (2-methylpropanoyl)transferase] S-(2-methylpropanoyl)dihydrolipoyllysine. 2-Methylpropanoyl-CoA + Enzyme N6-(dihydrolipoyl)lysine <=> CoA + [Dihydrolipoyllysine-residue (2-methylpropanoyl)transferase] S-(2-methylpropanoyl)dihydrolipoyllysine (R02662, EC 2.3.1.168). Catalysed by 2-oxoisovalerate dehydrogenase E2 component (dihydrolipoyl transacylase): KDN34_08830.
  Links Enzyme N6-(dihydrolipoyl)lysine + (S)-2-Methylbutanoyl-CoA and [Dihydrolipoyllysine-residue (2-methylpropanoyl)transferase] S-(2-methylbutanoyl)dihydrolipoyllysine. (S)-2-Methylbutanoyl-CoA + Enzyme N6-(dihydrolipoyl)lysine <=> CoA + [Dihydrolipoyllysine-residue (2-methylpropanoyl)transferase] S-(2-methylbutanoyl)dihydrolipoyllysine (R03174, EC 2.3.1.168). Catalysed by 2-oxoisovalerate dehydrogenase E2 component (dihydrolipoyl transacylase): KDN34_08830.
  Links Enzyme N6-(dihydrolipoyl)lysine + 3-Methylbutanoyl-CoA and [Dihydrolipoyllysine-residue (2-methylpropanoyl)transferase] S-(3-methylbutanoyl)dihydrolipoyllysine. 3-Methylbutanoyl-CoA + Enzyme N6-(dihydrolipoyl)lysine <=> CoA + [Dihydrolipoyllysine-residue (2-methylpropanoyl)transferase] S-(3-methylbutanoyl)dihydrolipoyllysine (R04097, EC 2.3.1.168). Catalysed by 2-oxoisovalerate dehydrogenase E2 component (dihydrolipoyl transacylase): KDN34_08830.
  2-Oxoglutarate + Thiamin diphosphate => 3-Carboxy-1-hydroxypropyl-ThPP. 2-Oxoglutarate + Thiamin diphosphate <=> 3-Carboxy-1-hydroxypropyl-ThPP + CO2 (R00621, EC 1.2.4.2). Catalysed by 2-oxoglutarate dehydrogenase E1 component: sucA (KDN34_06465).
  3-Carboxy-1-hydroxypropyl-ThPP + Enzyme N6-(lipoyl)lysine <=> [Dihydrolipoyllysine-residue succinyltransferase] S-succinyldihydrolipoyllysine + Thiamin diphosphate (R03316, EC 1.2.4.2). Catalysed by 2-oxoglutarate dehydrogenase E1 component: sucA.
  Links Thiamin diphosphate + 3-Methyl-2-oxobutanoic acid and 2-Methyl-1-hydroxypropyl-ThPP. 3-Methyl-2-oxobutanoic acid + Thiamin diphosphate <=> 2-Methyl-1-hydroxypropyl-ThPP + CO2 (R07599, EC 1.2.4.4). Catalysed by 2-oxoisovalerate dehydrogenase E1 component subunit alpha: KDN34_08840; 2-oxoisovalerate dehydrogenase E1 component subunit beta: KDN34_08835.
  Links 2-Methyl-1-hydroxypropyl-ThPP + Enzyme N6-(lipoyl)lysine and Thiamin diphosphate + [Dihydrolipoyllysine-residue (2-methylpropanoyl)transferase] S-(2-methylpropanoyl)dihydrolipoyllysine. 2-Methyl-1-hydroxypropyl-ThPP + Enzyme N6-(lipoyl)lysine <=> [Dihydrolipoyllysine-residue (2-methylpropanoyl)transferase] S-(2-methylpropanoyl)dihydrolipoyllysine + Thiamin diphosphate (R07600, EC 1.2.4.4). Catalysed by 2-oxoisovalerate dehydrogenase E1 component subunit alpha: KDN34_08840; 2-oxoisovalerate dehydrogenase E1 component subunit beta: KDN34_08835.
  Links Thiamin diphosphate + 4-Methyl-2-oxopentanoate and 3-Methyl-1-hydroxybutyl-ThPP. 4-Methyl-2-oxopentanoate + Thiamin diphosphate <=> 3-Methyl-1-hydroxybutyl-ThPP + CO2 (R07601, EC 1.2.4.4). Catalysed by 2-oxoisovalerate dehydrogenase E1 component subunit alpha: KDN34_08840; 2-oxoisovalerate dehydrogenase E1 component subunit beta: KDN34_08835.
  Links 3-Methyl-1-hydroxybutyl-ThPP + Enzyme N6-(lipoyl)lysine and Thiamin diphosphate + [Dihydrolipoyllysine-residue (2-methylpropanoyl)transferase] S-(3-methylbutanoyl)dihydrolipoyllysine. 3-Methyl-1-hydroxybutyl-ThPP + Enzyme N6-(lipoyl)lysine <=> [Dihydrolipoyllysine-residue (2-methylpropanoyl)transferase] S-(3-methylbutanoyl)dihydrolipoyllysine + Thiamin diphosphate (R07602, EC 1.2.4.4). Catalysed by 2-oxoisovalerate dehydrogenase E1 component subunit alpha: KDN34_08840; 2-oxoisovalerate dehydrogenase E1 component subunit beta: KDN34_08835.
  Links Thiamin diphosphate + (S)-3-Methyl-2-oxopentanoic acid and 2-Methyl-1-hydroxybutyl-ThPP. (S)-3-Methyl-2-oxopentanoic acid + Thiamin diphosphate <=> 2-Methyl-1-hydroxybutyl-ThPP + CO2 (R07603, EC 1.2.4.4). Catalysed by 2-oxoisovalerate dehydrogenase E1 component subunit alpha: KDN34_08840; 2-oxoisovalerate dehydrogenase E1 component subunit beta: KDN34_08835.
  Links 2-Methyl-1-hydroxybutyl-ThPP + Enzyme N6-(lipoyl)lysine and Thiamin diphosphate + [Dihydrolipoyllysine-residue (2-methylpropanoyl)transferase] S-(2-methylbutanoyl)dihydrolipoyllysine. 2-Methyl-1-hydroxybutyl-ThPP + Enzyme N6-(lipoyl)lysine <=> [Dihydrolipoyllysine-residue (2-methylpropanoyl)transferase] S-(2-methylbutanoyl)dihydrolipoyllysine + Thiamin diphosphate (R07604, EC 1.2.4.4). Catalysed by 2-oxoisovalerate dehydrogenase E1 component subunit alpha: KDN34_08840; 2-oxoisovalerate dehydrogenase E1 component subunit beta: KDN34_08835.
  [Dihydrolipoyllysine-residue succinyltransferase] S-glutaryldihydrolipoyllysine => Enzyme N6-(dihydrolipoyl)lysine + Glutaryl-CoA. Glutaryl-CoA + Enzyme N6-(dihydrolipoyl)lysine <=> CoA + [Dihydrolipoyllysine-residue succinyltransferase] S-glutaryldihydrolipoyllysine (R02571, EC 2.3.1.61). Catalysed by 2-oxoglutarate dehydrogenase E2 component (dihydrolipoamide succinyltransferase): odhB (KDN34_06470).
  [Dihydrolipoyllysine-residue succinyltransferase] S-succinyldihydrolipoyllysine => Succinyl-CoA + Enzyme N6-(dihydrolipoyl)lysine. Succinyl-CoA + Enzyme N6-(dihydrolipoyl)lysine <=> CoA + [Dihydrolipoyllysine-residue succinyltransferase] S-succinyldihydrolipoyllysine (R02570, EC 2.3.1.61). Catalysed by 2-oxoglutarate dehydrogenase E2 component (dihydrolipoamide succinyltransferase): odhB.

Modules complete in this genome
  Glycine cleavage system (M00621)
  Pyruvate oxidation, pyruvate => acetyl-CoA (M00307)
  Lipoic acid biosynthesis, plants and bacteria, octanoyl-ACP => dihydrolipoyl-E2/H (M00881)
